Organism: Marinobacter santoriniensis NKSG1. Proteins placed by automatic annotation (unreviewed entries).

Member: 3-deoxy-8-phosphooctulonate synthase (EC 2.5.1.55). Genes: kdsA (MSNKSG1_03986, M7DFN2)
  D-arabinose 5-phosphate + phosphoenolpyruvate + H2O = 3-deoxy-alpha-D-manno-2-octulosonate-8-phosphate + phosphate [RHEA:14053]
Member: Kdo2-lipid IVA acyltransferase (EC 2.3.1.241). Genes: lpxL (MSNKSG1_18160, M7CLD4)
  an alpha-Kdo-(2->4)-alpha-Kdo-(2->6)-lipid IVA + a fatty acyl-[ACP] = an alpha-Kdo-(2->4)-alpha-Kdo-(2->6)-(acyl)-lipid IVA + holo-[ACP] [RHEA:69396]

Pathway: lipopolysaccharide biosynthesis (bacterial outer membrane biogenesis) in Marinobacter santoriniensis NKSG1.
